One subsystem of EMBL GEMs Mycobacterium koreense KCTC 19819, a genome-scale metabolic model of Mycobacterium koreense KCTC 19819: 5 reactions and 7 genes.
The model file names no subsystems; reactions are grouped by the subsystem or pathway that their identifiers have in BiGG, VMH, KEGG or MetaCyc, so a group may be only a fragment of its pathway.

1. Hydroxyacylglutathione hydrolase, EC 3.1.2.6
   H2O + (R)-S-Lactoylglutathione => Reduced glutathione + H+ + D-Lactate  (cytosol)
   Genes: WP_069391501.1 or WP_069392835.1 or WP_085301815.1

2. Lacaldehyde reductase (R-propane-1,2-diol forming), EC 1.1.1.77
   H+ + D-Lactaldehyde + Nicotinamide adenine dinucleotide - reduced <=> (R)-Propane-1,2-diol + Nicotinamide adenine dinucleotide  (cytosol)

3. Methylglyoxal synthase, EC 4.2.3.3
   Dihydroxyacetone phosphate => Methylglyoxal + Phosphate  (cytosol)
   Genes: WP_085302171.1 (can also be spontaneous)

4. Aldose reductase (methylglyoxal), EC 1.1.1.-
   H+ + Methylglyoxal + Nicotinamide adenine dinucleotide phosphate - reduced => Acetol + Nicotinamide adenine dinucleotide phosphate  (cytosol)
   Genes: WP_084229018.1 or WP_085303213.1

5. L-Lactaldehyde:NADP+ 1-oxidoreductase, EC 1.2.1.49
   H+ + Methylglyoxal + Nicotinamide adenine dinucleotide phosphate - reduced => L-Lactaldehyde + Nicotinamide adenine dinucleotide phosphate  (cytosol)
   Genes: WP_069393399.1

Genes: WP_084229018.1, WP_085303213.1, WP_069391501.1, WP_069392835.1, WP_085301815.1, WP_069393399.1, WP_085302171.1

Subsystem: Methylglyoxal Metabolism